Dimethylallyl diphosphate biosynthesis in Seohaeicola zhoushanensis

Class: Isoprenoid biosynthesis. Proteins placed by automatic annotation (unreviewed entries).

Sub-pathway: dimethylallyl diphosphate from (2E)-4-hydroxy-3-methylbutenyl diphosphate
Step 1 of 1: 4-hydroxy-3-methylbut-2-enyl diphosphate reductase (EC 1.17.7.4). Genes: ispH (GCM10017056_31260, A0A8J3M8Z5)
  dimethylallyl diphosphate + 2 oxidized [2Fe-2S]-[ferredoxin] + H2O = (2E)-4-hydroxy-3-methylbut-2-enyl diphosphate + 2 reduced [2Fe-2S]-[ferredoxin] + 2 H(+) [RHEA:24825]
  isopentenyl diphosphate + 2 oxidized [2Fe-2S]-[ferredoxin] + H2O = (2E)-4-hydroxy-3-methylbut-2-enyl diphosphate + 2 reduced [2Fe-2S]-[ferredoxin] + 2 H(+) [RHEA:24488]

Sub-pathway: dimethylallyl diphosphate from isopentenyl diphosphate
Step 1 of 1: isopentenyl-diphosphate Delta-isomerase (EC 5.3.3.2). Genes: idi (GCM10017056_11510, A0A8J3GVH1)
  isopentenyl diphosphate = dimethylallyl diphosphate [RHEA:23284]
